EMBL GEMs Bacillus shacheensis HNA 14: Glycine and Serine Metabolism
Organism: Bacillus shacheensis HNA 14
10 reactions and 12 genes.
The model file names no subsystems; reactions are grouped by the subsystem or pathway that their identifiers have in BiGG, VMH, KEGG or MetaCyc, so a group may be only a fragment of its pathway.

1. D-serine dehydrogenase (DSERDHr)
   NADP+ + D-Serine ⇌ 2-Aminomalonate semialdehyde + H+ + NADPH  (cytosol)
   Genes: WP_082676794.1

2. L-serine dehydrogenase (LSERDHr), EC 1.1.1.276
   NADP+ + L-Serine ⇌ 2-Aminomalonate semialdehyde + H+ + NADPH  (cytosol)
   Genes: WP_082676794.1

3. Glycerate kinase (GLYCK2), EC 2.7.1.31
   ATP + (R)-Glycerate → D-Glycerate 2-phosphate + ADP + H+  (cytosol)
   Genes: WP_059106139.1

4. Phosphoglycerate dehydrogenase (PGCD), EC 1.1.1.95
   3-Phospho-D-glycerate + NAD+ → 3-Phosphohydroxypyruvate + H+ + NADH  (cytosol)
   Genes: WP_059102589.1 or WP_059103501.1

5. Phosphoserine transaminase (PSERT), EC 2.6.1.52
   3-Phosphohydroxypyruvate + L-Glutamate → 2-Oxoglutarate + O-Phospho-L-serine  (cytosol)
   Genes: WP_059102809.1

6. Phosphoserine phosphatase (L-serine) (PSP_L), EC 3.1.3.3
   H2O + O-Phospho-L-serine → Phosphate + L-Serine  (cytosol)
   Genes: WP_059105948.1

7. Glycine hydroxymethyltransferase, reversible (GHMT2r), EC 2.1.2.1
   L-Serine + 5,6,7,8-Tetrahydrofolate ⇌ Glycine + H2O + 5,10-Methylenetetrahydrofolate  (cytosol)
   Genes: WP_059104140.1

8. Glycine C-acetyltransferase (GLYAT), EC 2.3.1.37
   Acetyl-CoA + Glycine ⇌ L-2-Amino-3-oxobutanoate + CoA  (cytosol)
   Genes: WP_059106042.1

9. L-serine deaminase (SERD_L), EC 4.3.1.19
   L-Serine → Ammonium + Pyruvate  (cytosol)
   Genes: WP_059102967.1 or (WP_059104657.1 and WP_059104658.1)

10. D-serine deaminase (SERD_D), EC 4.3.1.18
   D-Serine → Ammonium + Pyruvate  (cytosol)
   Genes: WP_059105104.1